MapMan bin: Multi-process regulation > UPR (Unfolded Protein Response) signalling > S1P/S2P-bZIP17/28 pathway > transcription factor (bZIP17/28)
Species: Panicum hallii
Database: MapMan bin assignment (PLAZA 5.0)
Identifier: 27.11.2.3
Parent bin: Multi-process regulation > UPR (Unfolded Protein Response) signalling > S1P/S2P-bZIP17/28 pathway

Genes assigned to this bin (2):
- Pahal.2G467200
- Pahal.3G280200
